Organism: Utricularia gibba
Source: MapMan bin assignment (PLAZA 5.0)

Catalytic subunit REV3 (1):
unitig_0.g2311

MapMan bin: DNA damage response > DNA repair polymerase activities > DNA polymerase zeta heterodimer
Identifier: 14.2.6
Parent bin: DNA damage response > DNA repair polymerase activities
Child terms with annotated genes: DNA damage response > DNA repair polymerase activities > DNA polymerase zeta heterodimer > catalytic subunit REV3 (1)
